1206729.4 (emmamglass/ProbioticsAndWomensHealth): Reactions with no subsystem
Organism: Nocardia exalbida NBRC 100660
134 reactions and 271 genes.
The model names genes by KEGG entries, such as bcx:BCA_4879. These are probably homologs, not this organism's own genes.

reaction | equation | compartment | EC | gene rule | PMID
Hydrogen Sulfide Nadp Oxidoreductase | 3 H2O + NADP + H2S ⇌ NADPH + 5 H+ + Sulfite | cytosol | - | bcx:BCA_4879 or noz:DMB37_17370 or myn:MyAD_10810 or xbc:ELE36_04875 | -
O3-Acetyl-L-serine acetate-lyase (adding hydrogen sulfide) | O-Acetyl-L-serine + H2S2O3 + trdrd ⇌ Acetate + H+ + Sulfite + L-Cysteine + trdox | cytosol | 2.5.1.47, 2.5.1.49 | pfla:Pflav_073950 or nfa:PNF1_240 or nfa:NFA_35960 or noz:DMB37_17480 | -
Citrate Oxaloacetate-Lyase (Forming Acetate From The Pro-S Carboxymethyl Group Of Citrate) | Citrate ⇌ Acetate + Oxaloacetate | cytosol | 4.1.3.6 | noz:DMB37_16790 or noz:DMB37_14375 or sace:GIY23_04390 or svi:Svir_18610 | -
O-Succinylhomoserine (Thiol)-Lyase | L-Cysteine + O-Succinyl-L-homoserine → Cystathionine + Succinate + H+ | cytosol | 2.5.1.48 | noz:DMB37_15105 | -
Protein biosynthesis | 0.5 L-Alanine + 0.25 L-Arginine + 0.5 L-Asparagine + 0.5 L-Aspartate + 0.05 L-Cysteine + 0.25 L-Glutamine + 0.5 L-Glutamate + 0.5 Glycine + 0.05 L-Histidine + 0.5 L-Isoleucine + 0.5 L-Leucine + 0.5 L-Lysine + 0.25 L-Methionine + 0.5 L-Phenylalanine + 0.25 L-Proline + 0.5 L-Serine + 0.5 L-Threonine + 0.05 L-Tryptophan + 0.25 L-Tyrosine + 0.5 L-Valine + H2O + 20 ATP → Protein biosynthesis + 20 ADP + 20 Phosphate | cytosol | - | - | -
Biomass Reaction | 0.4 Protein biosynthesis + 0.15 RNA transcription + 0.05 DNA replication + 0.05 Lipid + 0.2 Cell Wall polymer + 0.2 Cofactor Pool + 20 H2O + 20 ATP → Biomass + 20 ADP + 20 Phosphate | cytosol | - | - | -
dTDPglucose 4-epimerase | dTDPglucose ⇌ dTDP-galactose | cytosol | 5.1.3.2 | bpla:bpln_1g14810 or ncy:NOCYR_3089 or noz:DMB37_17655 or erf:FIU90_05980 or kfl:Kfla_2495 or nbr:O3I_029670 or sami:SAMIE_1017830 or ppsc:EHS13_20945 or mtu:Rv0806c or mnv:MNVI_32050 or toh:BCB71_02465 or ncy:NOCYR_2961 or nod:FOH10_12025 or syr:SynRCC307_0159 or src:M271_02920 or pmy:Pmen_3874 | -
(S)-2-Acetolactate pyruvate-lyase (carboxylating) | 2-Hydroxyethyl-ThPP + Pyruvate ⇌ TPP + (2S)-2-hydroxy-2-methyl-3-oxobutanoate | cytosol | 2.2.1.6 | nbr:O3I_031910 or nfa:NFA_42320 or fre:Franean1_3698 or nbr:O3I_041035 | -
(S)-2-Aceto-2-hydroxybutanoate pyruvate-lyase (carboxylating) | 2-Oxobutyrate + 2-Hydroxyethyl-ThPP ⇌ 2-Aceto-2-hydroxybutanoate + TPP | cytosol | 2.2.1.6 | nbr:O3I_031910 or nfa:NFA_42320 or fre:Franean1_3698 or nbr:O3I_041035 | -
2-Acetolactate pyruvate-lyase (carboxylating) | Pyruvate + 2-Hydroxyethyl-ThPP ⇌ TPP + ALCTT | cytosol | 2.2.1.6 | nbr:O3I_031910 or nfa:NFA_42320 or fre:Franean1_3698 or nbr:O3I_041035 | -
Hydrogen-sulfide:ferredoxin oxidoreductase | Selenite + 7 H+ + 6 Reducedferredoxin ⇌ 3 H2O + Selenide + 6 Oxidizedferredoxin | cytosol | 1.8.7.1 | nbr:O3I_009520 | -
2-oxoglutarate synthase | CO2 + H+ + Succinyl-CoA + Reducedferredoxin ⇌ CoA + 2-Oxoglutarate + Oxidizedferredoxin | cytosol | 1.2.7.3 | noz:DMB37_07590 or nbr:O3I_028530 | -
(FeFe)-hydrogenase | 2 H+ + 2 Reducedferredoxin ⇌ 2 Oxidizedferredoxin + H2 | cytosol | 1.12.7.2, 1.12.99.- | thg:TCELL_1277 or bih:BIP78_0246 or ppd:Ppro_3524 or nth:Nther_0884 | -
Zeta Carotene Hydrogen Donor Oxygen Oxidoreductase | H2 + Neurosporene → zeta-Carotene | cytosol | - | noz:DMB37_32125 or nbr:O3I_001515 or pbh:AAW51_2467 or pei:H9L10_12890 or noz:DMB37_36255 or pbv:AR543_22780 or nfr:ERS450000_01501 | -
Phenylacetyl-CoA oxygenase/reductase | O2 + Phenylacetyl-CoA + H2 ⇌ 1,2-Dihydroxy-1,2-dihydrophenylacetyl-CoA | cytosol | - | - | -
1,2-Dihydroxy-1,2-dihydrophenylacetyl-CoA Hydratase/Isomerase/Ketothiolase complex | 1,2-Dihydroxy-1,2-dihydrophenylacetyl-CoA + 2 H2O + CoA ⇌ Acetyl-CoA + H+ + (3S)-3-Hydroxyadipyl-CoA + H2 | cytosol | - | - | -
Carnitine O-Acetyltransferase | Carnitine + Acetyl-CoA ⇌ O-Acetylcarnitine + CoA | cytosol | 2.3.1.7 | fsy:FsymDg_4262 or svi:Svir_26670 or noz:DMB37_05940 | -
Acetyl-Coa Carboxylase (Biotin-Dependent) | Acetyl-CoA + Carboxybiotin-carboxyl-carrier protein ⇌ Malonyl-CoA + Holo-[carboxylase] | cytosol | 6.4.1.2 | lfr:LC40_0226 or ncy:NOCYR_1673 | -
biotin carboxylase | ATP + H2CO3 + Holo-[carboxylase] ⇌ Carboxybiotin-carboxyl-carrier protein + ADP + Phosphate + H+ | cytosol | 6.3.4.14 | fal:FRAAL3198 or ssyi:EKG83_16335 or noz:DMB37_16775 or noz:DMB37_26695 | -
acetyl-CoA:phosphinothricin N-acetyltransferase | L-2-Amino-4-(hydroxymethylphosphinyl)butanoate + Acetyl-CoA ⇌ N-Acetylphinothricin + CoA + H+ | cytosol | 2.3.1.183 | mmw:Mmwyl1_0488 | -
Fatty acid oxidation (double bond on even num. carbon), peroxisomal | Octadecenoyl-CoA + 8 H2O + 8 NAD + NADPH + 8 O2 + 8 CoA ⇌ 8 NADH + NADP + 9 Acetyl-CoA + 8 H2O2 + 8 H+ | cytosol | - | - | -
Fatty acid oxidation (double bond on even num. carbon), peroxisomal | Hexadecenoyl-CoA + 7 H2O + 7 NAD + NADPH + 7 O2 + 7 CoA ⇌ 7 NADH + NADP + 8 Acetyl-CoA + 7 H2O2 + 7 H+ | cytosol | - | - | -
Cofactor Pool | 0.005 Mn2+ + 0.005 Na+ + 0.005 Ca2+ + 0.005 K+ + 0.005 BIOT + 0.005 PAN + 0.005 Pyridoxol + 0.005 Folate + 0.005 Nicotinamide + 0.005 ABEE + 0.005 Riboflavin + 0.005 Thiamin + 0.005 Co2+ + 0.005 Mg + 0.005 Fe2+ + 0.005 Cl- + 0.005 Acetyl-CoA + 0.0005 CoA + 0.0005 FAD + 0.005 NAD + 0.005 NADH + 0.005 NADP + 0.005 NADPH + 0.005 ATP + 0.005 ADP + 0.5 Phosphate + 0.005 PPi + 0.005 GTP + 0.005 GDP → Cofactor Pool | cytosol | - | - | -
Fatty acid oxidation (hexadecanoate:ubiquinone) | 7 H2O + ATP + 7 NAD + 8 CoA + Palmitate + 7 Ubiquinone-8 ⇌ 7 NADH + PPi + AMP + 8 Acetyl-CoA + 8 H+ + 7 Ubiquinol-8 | cytosol | - | - | -
rxn41598_c | 40 H2O + 40 ATP + N2 + 12 Reduced-ferredoxins ⇌ 40 ADP + 40 Phosphate + 2 NH3 + 26 H+ + 3 H2 + 12 Oxidized-ferredoxins | cytosol | 1.18.6.2 | - | -
Pled | 2 GTP ⇌ cdiGMP + 2 PPi + 2 H+ | cytosol | 2.7.7.65 | wsu:WS0344 or bdm:EQG53_09465 or afw:Anae109_4141 or mpy:Mpsy_1340 or tvi:Thivi_0694 or ara:Arad_1885 or llu:AKJ09_05235 or ase:ACPL_3942 or afw:Anae109_3583 or mbd:MEBOL_006620 or din:Selin_1616 or rpod:E0E05_07375 or mtem:GCE86_29060 or ppsc:EHS13_33865 or fra:Francci3_2523 or nmv:NITMOv2_0315 or ros:CTJ15_09545 or mcw:A8L33_06330 or bsed:DN745_08300 or wma:WM2015_2827 or mbu:Mbur_1899 or jaz:YQ44_08590 or amyy:YIM_28115 | -
Sterol Nadph Oxygen Oxidoreductase 14 Methyl Cleaving | 2 Obtusifoliol + 2 NADPH + 3 O2 → 2 Formate + 2 delta8,14 -Sterol + 2 H2O + 2 NADP + 4 H+ | cytosol | - | mrm:A7982_00879 or mah:MEALZ_0770 or metu:GNH96_14140 or nfa:NFA_25890 or samy:DB32_006288 or mca:MCA2711 or mmob:F6R98_20975 or sini:GT972_07865 or gpb:HDN1F_11100 or kak:Kalk_07360 | -
Lanosterol Nadph Oxygen Oxidoreductase 14 Methyl Cleaving | 2 Lanosterol + 2 NADPH + 3 O2 → 2 4,4-Dimethyl-5alpha-cholesta-8,14,24-trien-3beta-ol + 2 H2O + 2 NADP + 2 Formate + 4 H+ | cytosol | - | mrm:A7982_00879 or mah:MEALZ_0770 or metu:GNH96_14140 or nfa:NFA_25890 or samy:DB32_006288 or mca:MCA2711 or mmob:F6R98_20975 or sini:GT972_07865 or gpb:HDN1F_11100 or kak:Kalk_07360 | -
2-Propyn-1-al:NAD+ oxidoreductase | 2-Propyn-1-al + H2O + NAD ⇌ Propynoate + NADH + 2 H+ | cytosol | 1.2.1.3 | actw:F7P10_38390 or mav:MAV_5095 or sld:T261_0279 or mgo:AFA91_08340 or noz:DMB37_00275 or noz:DMB37_26655 or bof:FQV39_05435 or noz:DMB37_19735 or nsl:BOX37_18225 | -
2-Methyl-3-oxopropanoate:NAD+ oxidoreductase (CoA-propanoylating) | 3-Oxo-2-methylpropanoate + NAD + CoA ⇌ NADH + CO2 + Propionyl-CoA | cytosol | 1.2.1.27 | noz:DMB37_26990 or noz:DMB37_09350 | -
NADH:(quinone-acceptor) oxidoreductase | Vitamin K + NADH + H+ ⇌ Reduced Vitamin K + NAD | cytosol | 1.6.5.2 | noz:DMB37_18275 or eak:EKH55_2074 or buo:BRPE64_CCDS01250 or mgg:MPLG2_2794 or rmg:Rhom172_2379 or pact:CA264_10595 or pre:PCA10_40330 or dat:HRM2_16600 or sro:Sros_2210 or sfk:KY5_6107 or stq:Spith_0617 or nsl:BOX37_06515 or mts:MTES_0064 or sro:Sros_9088 or nod:FOH10_10695 or vma:VAB18032_26070 or kal:KALB_3474 | -
(R,R)-Tartrate Carboxy-Lyase (D-Glycerate-Forming) | H+ + Tartrate → CO2 + Glycerate | cytosol | 4.1.1.73 | ntp:CRH09_25825 | -
R05659 | 2-Inosose → D-2,3-Diketo 4-deoxy-epi-inositol + H2O | cytosol | - | nah:F5544_34390 or smq:SinmeB_5932 | -
(5-L-Glutamyl)-Peptide:Se-Methylselenocysteine 5-Glutamyltransferase | Se-Methylselenocysteine + (5-L-Glutamyl)-peptide ⇌ 5-L-Glutamyl-Se-methylselenocysteine + Peptide | cytosol | 2.3.2.2 | hpaz:K756_11830 or noz:DMB37_07115 or amd:AMED_0106 | -
gamma-glutamyltranspeptidase family protein | Leukotriene C4 + H2O ⇌ LTD4 + 2-Aminoglutaric acid | cytosol | 2.3.2.2 | hpaz:K756_11830 or noz:DMB37_07115 or amd:AMED_0106 | -
Gamma Glutamyl Beta Aminopropiononitrile Amidohydrolase | 2-Aminoglutaric acid + H+ + L-3-Cyanoalanine → gamma-Glutamyl-3-aminopropiononitrile + H2O + CO2 | cytosol | - | hpaz:K756_11830 or noz:DMB37_07115 or amd:AMED_0106 | -
N-Acetylmuramoyl-Ala amidohydrolase | N-Acetylmuramoyl-Ala + H2O ⇌ N-Acetyl-D-muramoate + L-Alanine | cytosol | 3.5.1.28 | dtn:DTL3_1149 or micg:GJV80_20440 or bcx:BCA_1108 or mpro:BJP34_26000 or cth:Cthe_0605 or nbr:O3I_032430 or nfa:NFA_56640 or ain:Acin_1215 or roc:HF520_02550 or car:cauri_1972 or lys:LBYS11_15145 or scp:HMPREF0833_11374 | -
Monocarboxylic acid amide amidohydrolase | Monocarboxylic acid amide + H2O ⇌ NH3 + Carboxylic acid | cytosol | 3.5.1.4 | noz:DMB37_27875 or nah:F5544_23180 or vei:Veis_0353 or nod:FOH10_15260 or nbr:O3I_002170 or lagg:B0E33_10030 or noz:DMB37_37920 or noz:DMB37_30450 or splu:LK06_001745 | -
2-Acylglycerol Acylhydrolase | 2-Glyceride + H2O ⇌ Carboxylic acid + H+ + Glycerol | cytosol | 3.1.1.23 | pmex:H4W19_15510 or pfl:PFL_2236 or pmy:Pmen_2705 | -
cardiolipin synthase (periplasmic, n-C18:0) | 2 Phosphatidylglycerol dioctadecanoyl ⇌ Glycerol + cardiolipin tetraoctadecanoyl | cytosol | - | - | -
cardiolipin hydrolase (periplasm, n-C18:0) | cardiolipin tetraoctadecanoyl + H2O ⇌ 1,2-dioctadecanoyl-sn-glycerol 3-phosphate + Phosphatidylglycerol dioctadecanoyl | cytosol | - | - | -
stearoyl-1-acylglycerol-3-phosphate O-acyltransferase | H+ + strcoa + 1-octadecanoyl-sn-glycerol 3-phosphate ⇌ CoA + 1,2-dioctadecanoyl-sn-glycerol 3-phosphate | cytosol | 2.3.1.51 | - | -
Lipid composition | 0.005 Phosphatidylglycerophosphate ditetradecanoyl + 0.005 Phosphatidylglycerophosphate dihexadecanoyl + 0.005 Phosphatidylglycerol dioctadecanoyl + 0.005 Diglucosyl-1,2 dipalmitoylglycerol + 0.005 Diglucosyl-1,2 dimyristoylglycerol + 0.005 Monoglucosyl-1,2 dipalmitoylglycerol + 0.005 Monoglucosyl-1,2 dimyristoylglycerol → Lipid | cytosol | - | - | -
Os03g0599800 protein | UDP-L-arabinofuranose ⇌ UDP-L-arabinose | cytosol | 5.4.99.30 | noz:DMB37_21705 | -
Acetaldehyde oxime hydro-lyase | Aldoxime ⇌ R-CN + H2O | cytosol | 4.99.1.5 | noh:G5V57_16060 | -
Monocarboxylic acid amide hydro-lyase | Monocarboxylic acid amide ⇌ H2O + R-CN | cytosol | 4.2.1.84 | shy:SHJG_0832 | -
(3R)-3-hydroxyacyl-CoA hydro-lyase | (R)-3-Hydroxyacyl-CoA ⇌ H2O + trans-2-Enoyl-CoA | cytosol | 4.2.1.119 | nmg:Nmag_3411 or pcay:FRD00_09620 or nas:GCU68_16465 or naj:B1756_11370 | -
CTP:tRNA cytidylyltransferase | tRNA with a 3' cytidine + CTP ⇌ tRNA with a 3' CC + PPi + H+ | cytosol | 2.7.7.72 | chu:CHU_2535 or thef:E1B22_04225 or cyj:Cyan7822_4084 | -
ATP:tRNA adenylyltransferase | tRNA with a 3' CC + ATP ⇌ tRNA with a 3' CCA end + PPi + H+ | cytosol | 2.7.7.72 | chu:CHU_2535 or thef:E1B22_04225 or cyj:Cyan7822_4084 | -
Dolichyl-phosphate-D-mannose:protein O-D-mannosyltransferase | Protein serine + Dolichyl phosphate D-mannose ⇌ Dolichyl phosphate + O-D-Mannosylprotein + H+ | cytosol | 2.4.1.109 | nbr:O3I_037130 or gim:F1728_17800 | -
Histidinol dehydrogenase | H2O + 2 NAD + L-Histidinol ⇌ 2 NADH + 3 H+ + L-Histidine | cytosol | 1.1.1.23 | nbr:O3I_012315 | -
Aconitate Hydratase, Glyoxysome | Citrate ⇌ Isocitrate | cytosol | 4.2.1.3 | nah:F5544_27340 | -
Acyl-CoA:methylmalonyl-CoA C-acyltransferase (decarboxylating, oxoacyl- and enoyl-reducing) | NADPH + 4 H+ + L-methylmalonyl-CoA + Acyl-CoA ⇌ Multi-methyl-branched acyl-CoA + H2O + NADP + CoA + CO2 | cytosol | 2.3.1.111 | mshg:MSG_01621 or srt:Srot_0318 or mfj:MFLOJ_16850 or cpra:CPter91_5287 | -
Dihydrolipoamide Dehydrogenase | NAD + Dihydrolipoamide ⇌ NADH + H+ + Lipoamide | cytosol | 1.8.1.4 | tbh:Tbon_11270 or noz:DMB37_18295 or dru:Desru_3401 or mtim:DIR46_25620 or ntp:CRH09_11370 or lpav:PLANPX_5953 | -
PYRUVATEDECARB-RXN | Lipoamide + Pyruvate + H+ → CO2 + S-Acetyldihydrolipoamide | cytosol | 1.2.4.1 | noz:DMB37_26875 or nbr:O3I_019200 or nah:F5544_18900 or nfr:ERS450000_02547 or noz:DMB37_26880 | -
3-Methyl-2-Oxobutanoate:Lipoamide Oxidoreductase(Decarboxylating And Acceptor-2-Methylpropanoylating) | H+ + 3-Methyl-2-oxobutanoate + Lipoamide → S-(2-Methylpropionyl)-dihydrolipoamide + CO2 | cytosol | 1.2.4.4 | stq:Spith_2022 or nah:F5544_27610 | -
2-oxoisovalerate dehydrogenase, putative / 3-methyl-2-oxobutanoate dehydrogenase, putative / branched-chain alpha-keto acid dehydrogenase E1 alpha subunit, putative | 2-Oxo-3-methylvalerate + H+ + Lipoamide ⇌ S-(2-Methylbutanoyl)-dihydrolipoamide + CO2 | cytosol | 1.2.4.4 | stq:Spith_2022 or nah:F5544_27610 | -
[enzyme]-S-sulfanylcysteine:tRNA-uridine sulfurtransferase(ATP-hydrolysing) | tRNA uridine + C15812 + ATP ⇌ tRNA containing s2U + C15811 + PPi + AMP | cytosol | 2.8.1.4 | nbr:O3I_032305 | -
ATP:N-acetyl-D-glucosamine 1-phosphotransferase | ATP + N-Acetyl-beta-D-glucosamine ⇌ 2-acetamido-2-deoxy-1-O-phosphonato-alpha-D-glucopyranose + ADP + H+ | cytosol | 2.7.1.162 | mbas:ALGA_0544 or ase:ACPL_755 or chq:AQ619_00570 | -
Cyanoglycoside glucohydrolase | Cyanoglycoside + H2O ⇌ Cyanohydrin + D-Glucose | cytosol | 3.2.1.21 | nah:F5544_42395 or mfol:DXT68_14260 or nbr:O3I_041520 or ncy:NOCYR_2810 or nbr:O3I_020315 or now:GBF35_11770 | -
N-acyl-L-homoserine-lactone lactonohydrolase | N-Acyl-L-homoserine lactone + H2O ⇌ N-Acyl-L-homoserine + H+ | cytosol | 3.1.1.81 | nah:F5544_44905 or cwo:Cwoe_1580 or nfa:NFA_55920 or aab:A4R43_29775 or slp:Slip_0667 or rpod:E0E05_09025 | -
Acylphosphatase | H2O + 1,3-Bisphospho-D-glycerate → Phosphate + H+ + 3-Phosphoglycerate | cytosol | 3.6.1.7 | pecq:AD017_30410 or nbr:O3I_031385 | -
Fructokinase | ATP + D-Fructose ⇌ ADP + H+ + D-fructose-6-phosphate | cytosol | 2.7.1.1, 2.7.1.4 | micg:GJV80_01630 | -
Protein N6 Octanoyl Lysine Sulfur Sulfurtransferase | 2 S + Protein N6-(octanoyl)lysine + S-Adenosyl-L-methionine ⇌ Protein N6-(lipoyl)lysine + L-Methionine + H+ + 5'-Deoxyadenosine | cytosol | - | nfr:ERS450000_02428 | -
R04592 | FAD + (25S)-3alpha,7alpha,12alpha-Trihydroxy-5beta-cholestan-26-oyl-CoA ⇌ 3alpha,7alpha,12alpha-Trihydroxy-5beta-cholest-24-enoyl-CoA + FADH2 | cytosol | 1.3.99.- | mva:Mvan_2342 or mjl:Mjls_4688 or mlb:MLBr02563 | -
rxn03129 | 3alpha,7alpha-Dihydroxy-5beta-cholestanoyl-CoA + FAD ⇌ 3alpha,7alpha-Dihydroxy-5beta-cholest-24-enoyl-CoA + FADH2 | cytosol | 1.3.99.- | mva:Mvan_2342 or mjl:Mjls_4688 or mlb:MLBr02563 | -
Atp:L-Selenomethione S-Adenosyltransferase | H2O + ATP + Selenomethionine ⇌ Se-Adenosylselenomethionine + Phosphate + PPi + H+ | cytosol | 2.5.1.6 | noz:DMB37_07240 or tig:THII_2912 | -
butyryl-[acyl-carrier protein]:S-adenosyl-L-methioninebutyryltranserase (lactone-forming, methylthioadenosine-releasing) | S-Adenosyl-L-methionine + Butyryl-ACP ⇌ N-Butyryl-L-homoserine lactone + H+ + 5-Methylthioadenosine + ACP | cytosol | 2.3.1.184 | bmj:BMULJ_04533 | -
Plastoquinol:oxidized-plastocyanin oxidoreductase | Plastoquinol-9 + 2 Oxidized plastocyanin ⇌ Plastoquinone A + 2 Reduced plastocyanin + 2 H+ | cytosol | 1.10.9.1 | bfa:Bfae_09350 or nsr:NS506_02730 | -
Plastoquinol:oxidized-plastocyanin oxidoreductase | Plastoquinol-1 + 2 Oxidized plastocyanin ⇌ Plastoquinone-1 + 2 H+ + 2 Reduced plastocyanin | cytosol | 1.10.9.1 | bfa:Bfae_09350 or nsr:NS506_02730 | -
rxn03282 | 5beta-Cholestane-3alpha,7alpha,26-triol + NAD ⇌ NADH + H+ + 3alpha,7alpha-Dihydroxy-5beta-cholestan-26-al | cytosol | 1.1.1.1 | nfa:NFA_38820 or nfa:NFA_35620 or aswu:HUW51_13725 or ret:RHE_CH00460 or bxe:Bxe_C1266 | -
3alpha,7alpha-Dihydroxy-5beta-cholestan-26-al:NAD+ oxidoreductase | 3alpha,7alpha-Dihydroxy-5beta-cholestan-26-al + H2O + NAD ⇌ 3alpha,7alpha-Dihydroxy-5beta-cholestanate + NADH + 2 H+ | cytosol | 1.2.1.3 | actw:F7P10_38390 or mav:MAV_5095 or sld:T261_0279 or mgo:AFA91_08340 or noz:DMB37_00275 or noz:DMB37_26655 or bof:FQV39_05435 or noz:DMB37_19735 or nsl:BOX37_18225 | -
UDP-N-acetyl-D-glucosamine:protein-O-beta-N-acetyl-D-glucosaminyl transferase | [Protein]-L-serine + UDP-N-acetylglucosamine ⇌ [Protein]-3-O-(N-acetyl-D-glucosaminyl)-L-serine + UDP | cytosol | 2.4.1.255 | bpdz:BBN53_08670 | -
Methanol Hydrogen Peroxide Oxidoreductase | H2O2 + Methanol → 2 H2O + Formaldehyde | cytosol | 1.11.1.21, 1.11.1.6, 1.11.1.7 | rsa:RSal33209_0845 or nbr:O3I_018595 or req:REQ_44520 or noz:DMB37_22735 | -
4-amino-4-deoxy-alpha-L-arabinopyranosyl ditrans,octacis-undecaprenyl phosphate:KDO2-lipid A 4-amino-4-deoxy-alpha-L-arabinopyranosyltransferase | kdo2-lipid a + Undecaprenyl phosphate alpha-L-Ara4N ⇌ alpha-Kdo-(2->4)-alpha-Kdo-(2->6)-[4-P-L-Ara4N]-lipid A + (2Z,6Z,10Z,14Z,18Z,22Z,26Z,30Z,34E,38E)-3,7,11,15,19,23,27,31,35,39,43-undecamethyltetratetraconta-2,6,10,14,18,22,26,30,34,38,42-undecaen-1-yl phosphate | cytosol | 2.4.2.43 | rba:RB13211 | -
Undecaprenyl Phosphate-Alpha-L-Ara4N Transferase | Lipid IV(A) + Undecaprenyl phosphate alpha-L-Ara4N ⇌ Lipid IIA + (2Z,6Z,10Z,14Z,18Z,22Z,26Z,30Z,34E,38E)-3,7,11,15,19,23,27,31,35,39,43-undecamethyltetratetraconta-2,6,10,14,18,22,26,30,34,38,42-undecaen-1-yl phosphate | cytosol | 2.4.2.43 | rba:RB13211 | -
Undecaprenyl Phosphate-Alpha-L-Ara4N Transferase | kdo2-lipid iva + Undecaprenyl phosphate alpha-L-Ara4N ⇌ 4'-alpha-L-Ara4N-alpha-KDO-(2->4)-alpha-KDO-(2->6)-lipid IVA + (2Z,6Z,10Z,14Z,18Z,22Z,26Z,30Z,34E,38E)-3,7,11,15,19,23,27,31,35,39,43-undecamethyltetratetraconta-2,6,10,14,18,22,26,30,34,38,42-undecaen-1-yl phosphate | cytosol | 2.4.2.43 | rba:RB13211 | -
UDP-glucose:ditrans,octacis-undecaprenyl-phosphate glucose phosphotransferase | (2Z,6Z,10Z,14Z,18Z,22Z,26Z,30Z,34E,38E)-3,7,11,15,19,23,27,31,35,39,43-undecamethyltetratetraconta-2,6,10,14,18,22,26,30,34,38,42-undecaen-1-yl phosphate + UDP-glucose ⇌ alpha-D-Glucopyranosyl-diphospho-ditrans,octacis-undecaprenol + UMP | cytosol | 2.7.8.31 | xca:xcc-b100_1714 | -
2-dehydro-L-idonate:NADP+ 5-oxidoreductase | 2-Dehydro-D-galactonate + NADP ⇌ 2,5-diketo-D-gluconate + NADPH + H+ | cytosol | 1.1.1.274 | noz:DMB37_24745 | -
R05617_c | 14 Farnesylfarnesylgeraniol + 37 1-4-Dihydroxy-2-naphthoate ⇌ 27 CO2 + 14 PPi + 135 H+ + 47 2dmmq7 | cytosol | - | nsl:BOX37_29450 | -
3'(2'),5'-BISPHOSPHATE-NUCLEOTIDASE-RXN | Adenosine 3-5-bisphosphate + H2O → Phosphate + AMP | cytosol | 3.1.3.7 | nbr:O3I_030525 or noz:DMB37_14355 or dal:Dalk_2742 | -
4-(phosphonooxy)threonine:NAD oxidoreductase | NAD + 4-(Phosphonooxy)-threonine → NADH + CO2 + 3-Amino-2-oxopropyl phosphate | cytosol | 1.1.1.262 | rhj:HZY79_12550 | -
Se-Adenosylselenohomocysteine hydrolase | Se-Adenosylselenohomocysteine + H2O ⇌ Selenohomocysteine + Adenosine | cytosol | 3.3.1.1 | nfa:NFA_46130 or osp:Odosp_1429 | -
L-Serine hydro-lyase (adding homocysteine) | L-Serine + Selenohomocysteine ⇌ H2O + Selenocystathionine | cytosol | 4.2.1.22 | ncy:NOCYR_4658 or ncy:NOCYR_4624 | -
R07981_c | 2 1,3,7-Trimethyluric acid + 2 H2O + 3 O2 + 4 H+ → 2 3,6,8-Trimethylallantoin + 2 CO2 + 2 H2O2 | cytosol | - | nah:F5544_41710 | -
Nicotinate Nucleotide Pyrophosphate Phosphoribosyltransferase Carboxylating | H+ + 5 PRPP + 3 Quinolinate → 13 CO + 6 PPi + 3 Nicotinate ribonucleotide | cytosol | - | nbr:O3I_012210 | -
rxn02425 | H2O + L-methylmalonyl-CoA → CoA + H+ + Methylmalonate | cytosol | - | spri:SPRI_5055 | -
L-Phenylalanine,Tetrahydrobiopterin:Oxygen Oxidoreductase(4-Hydroxylating) | O2 + L-Phenylalanine + Tetrahydrobiopterin → L-Tyrosine + 4a-Hydroxytetrahydrobiopterin | cytosol | 1.14.16.1 | nbr:O3I_005335 | -
4a-hydroxytetrahydrobiopterin hydro-lyase | 4a-Hydroxytetrahydrobiopterin ⇌ Dihydrobiopterin + H2O | cytosol | 4.2.1.96 | lxl:KDY119_02137 or nod:FOH10_02805 | -
7,8-Dihydrobiopterin:NADP+ oxidoreductase | 7,8-Dihydrobiopterin + NADP ⇌ Sepiapterin + NADPH + H+ | cytosol | 1.1.1.153 | scu:SCE1572_17400 or ccro:CMC5_043940 | -
Purine-Nucleoside:Phosphate Ribosyltransferase | Purine + Ribose 1-phosphate → Nebularine + Phosphate | cytosol | 2.4.2.1 | nah:F5544_06520 | -
Udp Glucose Nad 6 Oxidoreductase | H2O + NAD + UDP-glucose → NADH + 4 H+ + UDPglucuronate | cytosol | - | nbr:O3I_040395 or aori:SD37_16230 or coo:CCU_15170 | -
Alpha-D-Glucuronate:N-Acetyl-Beta-D-Galactosaminyl-(1->4)-Beta-D-Glucuronosyl-Proteoglycan 3-Beta-Glucuronosyltransferase | N-Acetyl-beta-D-galactosaminyl-(1->4)-beta-D- glucuronosylproteoglycan + UDPglucuronate ⇌ beta-D-Glucuronosyl-(1->3)-N-acetyl-beta-D-galactosaminyl-(1->4)- beta-D-glucuronosylproteoglycan + UDP | cytosol | 2.4.1.226 | this:HZT40_01845 | -
Glucose 6-Phosphate Dehydrogenase (G6P-A) | NADP + 6-O-phosphonato-alpha-D-glucopyranose ⇌ NADPH + H+ + 6-phospho-D-glucono-1-5-lactone | cytosol | 1.1.1.49 | nbr:O3I_027925 | -
tRNA-guanine:queuine tRNA-ribosyltransferase | Base Q + tRNA guanine ⇌ tRNA queuine + Guanine | cytosol | 2.4.2.29 | dex:HWD60_19000 or nbr:O3I_001170 | -
Geranylgeranyl Reductase | NADPH + 5 H+ + Geranylgeranyl diphosphate ⇌ NADP + Phytyl diphosphate | cytosol | - | alv:Alvin_2646 | -
Malate Oxidase | O2 + L-Malate → H2O2 + Oxaloacetate | cytosol | 1.1.3.3 | noz:DMB37_09445 | -
4-Carboxy-4-hydroxy-2-oxoadipate hydro-lyase | 4-Carboxy-4-hydroxy-2-oxoadipate ⇌ 4-Carboxy-2-oxo-3-hexenedioate + H2O | cytosol | 4.2.1.80 | nno:NONO_c51380 or nfa:NFA_4650 | -
1.3.1.10-RXN | Acyl-[acyl-carrier protein] + NADP ⇌ trans-2,3-Dehydroacyl-[acyl-carrier protein] + NADPH + H+ | cytosol | 1.3.1.10, 1.3.1.104, 1.3.1.39 | caba:SBC2_30110 | -
glutathione-disulfide reductase | NADH + H+ + Oxidized glutathione ⇌ NAD + 2 GSH | cytosol | 1.8.1.7 | mzh:Mzhil_1631 | -
Reduced-Riboflavin:Nad+ Oxidoreductase | NADH + 2 H+ + Riboflavin ⇌ Reduced riboflavin + NAD | cytosol | 1.5.1.30, 1.5.1.41 | lde:LDBND_1905 | -
Fadh2:Nad+ Oxidoreductase | NADH + FAD + H+ ⇌ NAD + FADH2 | cytosol | 1.5.1.37 | lde:LDBND_1905 | -
Udp-N-Acetyl-D-Galactosamine:D-Glucuronyl-N-Acetyl-1,3-Beta-D-Galactosaminylproteoglycan Beta-1,4-N-Acetylgalactosaminyltransferase | D-Glucuronyl-N-acetyl-1,3-beta-D-galactosaminylproteoglycan + UDP-N-acetyl-D-galactosamine ⇌ N-Acetyl-beta-D-galactosaminyl-1,4-beta-D-glucuronyl-N-acetyl-1,3- beta-D-galactosaminylproteoglycan + UDP | cytosol | 2.4.1.175 | this:HZT40_01845 | -
RNA transcription | 0.5 CTP + 0.5 UTP + 2 ATP + 0.5 GTP + H2O → RNA transcription + 2 ADP + 2 Phosphate + PPi | cytosol | - | - | -
Teichoic acid biosynthesis | N-Acetyl-beta-D-mannosaminyl-1,4-N-acetyl-D- glucosaminyldiphosphoundecaprenol + CDPglycerol → Teichoic acid + CMP | cytosol | - | - | -
Gram positive cell wall biosynthesis | 0.05 Teichoic acid + 1.5 generic peptidoglycan (mass) → Cell Wall polymer | cytosol | - | - | -
Glycine/Sarcosine/Dimethylglycine N-Methyltransferase | 3 S-Adenosyl-L-methionine + Glycine ⇌ 3 S-Adenosyl-homocysteine + 3 H+ + BET | cytosol | 2.1.1.162 | - | -
Peptidoglycan synthesis | Undecaprenyl-diphospho-N-acetylmuramoyl-(N-acetylglucosamine)-L-alanyl-gamma-D-glutamyl-L-lysyl-D-alanyl-D-alanine + Undecaprenyl-diphospho-N-acetylmuramoyl--N-acetylglucosamine-L-ala-D-glu-meso-2-6-diaminopimeloyl-D-ala-D-ala + 4 ATP + H2O → generic peptidoglycan (mass) + Bactoprenyl diphosphate + 0.5 D-Alanine + 4 ADP + 4 Phosphate | cytosol | - | - | -
diacylglycerol kinase (n-C14:0) | 1,2-Diacyl-sn-glycerol ditetradecanoyl + ATP ⇌ ADP + 1,2-ditetradecanoyl-sn-glycerol 3-phosphate | cytosol | 2.7.1.107 | - | -
CDP-diacylglycerol synthetase (n-C14:0) | 1,2-ditetradecanoyl-sn-glycerol 3-phosphate + CTP ⇌ CDP-1,2-ditetradecanoylglycerol + PPi + H+ | cytosol | 2.7.7.41 | - | -
Phosphatidylglycerol synthase (n-C14:0) | Glycerol-3-phosphate + CDP-1,2-ditetradecanoylglycerol ⇌ CMP + Phosphatidylglycerophosphate ditetradecanoyl | cytosol | 2.7.8.5 | - | -
myristoyl-1-acylglycerol-3-phosphate O-acyltransferase | H+ + Myristoyl-CoA + 1-tetradecanoyl-sn-glycerol 3-phosphate ⇌ CoA + 1,2-ditetradecanoyl-sn-glycerol 3-phosphate | cytosol | 2.3.1.51 | - | -
palmitoyl-UDP-glucosyltransferase (monoglucosyl) | 1,2-Diacyl-sn-glycerol dihexadecanoyl + UDP-glucose ⇌ UDP + Monoglucosyl-1,2 dipalmitoylglycerol | cytosol | - | - | -
palmitoyl-UDP-glucosyltransferase (diglucosyl) | UDP-glucose + Monoglucosyl-1,2 dipalmitoylglycerol ⇌ UDP + Diglucosyl-1,2 dipalmitoylglycerol | cytosol | - | - | -
diacylglycerol kinase (n-C16:0) | ATP + 1,2-Diacyl-sn-glycerol dihexadecanoyl ⇌ ADP + 1,2-dihexadecanoyl-sn-glycerol 3-phosphate | cytosol | 2.7.1.107 | - | -
CDP-diacylglycerol synthetase (n-C16:0) | 1,2-dihexadecanoyl-sn-glycerol 3-phosphate + CTP ⇌ CDP-1,2-dihexadecanoylglycerol + PPi + H+ | cytosol | 2.7.7.41 | - | -
Phosphatidylglycerol synthase (n-C16:0) | Glycerol-3-phosphate + CDP-1,2-dihexadecanoylglycerol ⇌ CMP + Phosphatidylglycerophosphate dihexadecanoyl | cytosol | 2.7.8.5 | - | -
Phospholipase A1 (phosphatidate, n-C16:0) (periplasm) | H2O + 1,2-dihexadecanoyl-sn-glycerol 3-phosphate ⇌ 2-hexadecanoyl-sn-glycerol 3-phosphate + H+ + Palmitate | cytosol | 3.1.1.32 | - | -
Lysophospholipase L2 (2-acylglycerophosphotidate, n-C16:0) | H2O + 2-hexadecanoyl-sn-glycerol 3-phosphate ⇌ 2 H+ + Glycerol-3-phosphate + Palmitate | cytosol | 3.1.1.5 | - | -
myristoyl-glycerol-3-phosphate O-acyltransferase | Glycerol-3-phosphate + Myristoyl-CoA ⇌ 1-tetradecanoyl-sn-glycerol 3-phosphate + CoA | cytosol | 2.3.1.15 | - | -
DNA replication | dATP + 0.5 dCTP + TTP + 0.5 dGTP + 4 ATP + H2O → DNA replication + 4 ADP + 4 Phosphate + PPi | cytosol | - | - | -
Sodium Pump | 3 Na+ [extracellular] + H2O [extracellular] + ATP [cytosol] + 2 K+ [extracellular] ⇌ ADP [cytosol] + Phosphate [cytosol] + H+ [cytosol] + 2 K+ [cytosol] + 3 Na+ [cytosol] | several | 3.6.3.9, 7.2.2.l | - | -
myristoyl-UDP-glucosyltransferase (monoglucosyl) | UDP-glucose + 1,2-Diacyl-sn-glycerol ditetradecanoyl ⇌ UDP + Monoglucosyl-1,2 dimyristoylglycerol | cytosol | - | - | -
myristoyl-UDP-glucosyltransferase (diglucosyl) | UDP-glucose + Monoglucosyl-1,2 dimyristoylglycerol ⇌ UDP + Diglucosyl-1,2 dimyristoylglycerol | cytosol | - | - | -
mevalonate kinase (gtp) | GTP + Mevalonic acid ⇌ GDP + H+ + 5-phosphomevalonate | cytosol | - | - | -
Palmitoyl-CoA desaturase (n-C16:0CoA -> n-C16:1CoA) | NADPH + O2 + 2 H+ + Palmitoyl-CoA ⇌ 2 H2O + NADP + Hexadecenoyl-CoA | cytosol | - | - | -
L-aminoadipate-semialdehyde dehydrogenase (NADPH) | ATP + NADPH + L-2-Aminoadipate ⇌ NADP + PPi + AMP + 2-Aminoadipate 6-semialdehyde | cytosol | 1.2.1.95 | - | -
stearoyl-CoA desaturase (n-C18:0CoA -> n-C18:1CoA) | NADPH + O2 + 2 H+ + strcoa ⇌ 2 H2O + NADP + Octadecenoyl-CoA | cytosol | - | - | -
alcohol dehydrogenase [NAD(P)+] | NADP + Fenchyl alcohol ⇌ NADPH + H+ + Geranial | cytosol | 1.1.1.71 | - | -
Aldehyde Dehydrogenase [Nad(P)+] | Geranial + H2O + NAD + 2 H+ ⇌ NADH + Decanoate | cytosol | 1.2.1.5 | - | -
Nitrite:(acceptor) oxidoreductase | H2O + Nitrite + 2 Cytochrome c3+ ⇌ Nitrate + 3 H+ + 2 Cytochrome c2+ | cytosol | 1.7.99.4 | noz:DMB37_02485 or ncy:NOCYR_4276 or mtu:Rv1736c or ncy:NOCYR_4273 | -
Cytochrome C Oxidase | O2 + 4 H+ + 4 Cytochrome c2+ ⇌ 2 H2O + 4 Cytochrome c3+ | cytosol | 1.7.2.1, 1.9.3.1 | cqf:GBG65_17490 or noz:DMB37_31970 or nbr:O3I_011495 or nfa:NFA_42940 or snn:EWH46_15220 | -
AMP,sulfite:(acceptor) oxidoreductase | AMP + 2 Cytochrome c3+ + Selenite ⇌ 2 Cytochrome c2+ + Adenylylselenate | cytosol | 1.8.99.2 | deo:CAY53_05540 or hals:D7D81_17750 | -
ATP:adenylylsulfate 3'-phosphotransferase | Adenylylselenate + ATP ⇌ 3'-Phosphoadenylylselenate + ADP + H+ | cytosol | 2.7.1.25 | gak:X907_0578 or alus:STSP2_00020 or nbr:O3I_017295 or nah:F5544_30045 or rpc:RPC_4017 or sno:Snov_3279 or nio:NITINOP_1277 or brk:CWS35_01960 | -

Genes: bcx:BCA_4879, noz:DMB37_17370, myn:MyAD_10810, xbc:ELE36_04875, bpla:bpln_1g14810, ncy:NOCYR_3089, noz:DMB37_17655, erf:FIU90_05980, kfl:Kfla_2495, nbr:O3I_029670, sami:SAMIE_1017830, ppsc:EHS13_20945, mtu:Rv0806c, mnv:MNVI_32050, toh:BCB71_02465, ncy:NOCYR_2961, nod:FOH10_12025, syr:SynRCC307_0159, src:M271_02920, pmy:Pmen_3874, nbr:O3I_031910, nfa:NFA_42320, fre:Franean1_3698, nbr:O3I_041035, nbr:O3I_009520, wsu:WS0344, bdm:EQG53_09465, afw:Anae109_4141, mpy:Mpsy_1340, tvi:Thivi_0694, ara:Arad_1885, llu:AKJ09_05235, ase:ACPL_3942, afw:Anae109_3583, mbd:MEBOL_006620, din:Selin_1616, rpod:E0E05_07375, mtem:GCE86_29060, ppsc:EHS13_33865, fra:Francci3_2523, nmv:NITMOv2_0315, ros:CTJ15_09545, mcw:A8L33_06330, bsed:DN745_08300, wma:WM2015_2827, mbu:Mbur_1899, jaz:YQ44_08590, amyy:YIM_28115, mrm:A7982_00879, mah:MEALZ_0770, metu:GNH96_14140, nfa:NFA_25890, samy:DB32_006288, mca:MCA2711, mmob:F6R98_20975, sini:GT972_07865, gpb:HDN1F_11100, kak:Kalk_07360, actw:F7P10_38390, mav:MAV_5095, sld:T261_0279, mgo:AFA91_08340, noz:DMB37_00275, noz:DMB37_26655, bof:FQV39_05435, noz:DMB37_19735, nsl:BOX37_18225, lxl:KDY119_02137, nod:FOH10_02805, noz:DMB37_26990, noz:DMB37_09350, noz:DMB37_18275, eak:EKH55_2074, buo:BRPE64_CCDS01250, mgg:MPLG2_2794, rmg:Rhom172_2379, pact:CA264_10595, pre:PCA10_40330, dat:HRM2_16600, sro:Sros_2210, sfk:KY5_6107, stq:Spith_0617, nsl:BOX37_06515, mts:MTES_0064, sro:Sros_9088, nod:FOH10_10695, vma:VAB18032_26070, kal:KALB_3474, pfla:Pflav_073950, nfa:PNF1_240, nfa:NFA_35960, noz:DMB37_17480, ntp:CRH09_25825, noz:DMB37_02485, ncy:NOCYR_4276, mtu:Rv1736c, ncy:NOCYR_4273, noz:DMB37_07590, nbr:O3I_028530, gak:X907_0578, alus:STSP2_00020, nbr:O3I_017295, nah:F5544_30045, rpc:RPC_4017, sno:Snov_3279, nio:NITINOP_1277, brk:CWS35_01960, nah:F5544_34390, smq:SinmeB_5932, hpaz:K756_11830, noz:DMB37_07115, amd:AMED_0106, noz:DMB37_26875, nbr:O3I_019200, nah:F5544_18900, nfr:ERS450000_02547, noz:DMB37_26880, dtn:DTL3_1149, micg:GJV80_20440, bcx:BCA_1108, mpro:BJP34_26000, cth:Cthe_0605, nbr:O3I_032430, nfa:NFA_56640, ain:Acin_1215, roc:HF520_02550, car:cauri_1972, lys:LBYS11_15145, scp:HMPREF0833_11374, noz:DMB37_27875, nah:F5544_23180, vei:Veis_0353, nod:FOH10_15260, nbr:O3I_002170, lagg:B0E33_10030, noz:DMB37_37920, noz:DMB37_30450, splu:LK06_001745, fsy:FsymDg_4262, svi:Svir_26670, noz:DMB37_05940, noz:DMB37_21705, noh:G5V57_16060, nmg:Nmag_3411, pcay:FRD00_09620, nas:GCU68_16465, naj:B1756_11370, noz:DMB37_32125, nbr:O3I_001515, pbh:AAW51_2467, pei:H9L10_12890, noz:DMB37_36255, pbv:AR543_22780, nfr:ERS450000_01501, chu:CHU_2535, thef:E1B22_04225, cyj:Cyan7822_4084, nbr:O3I_037130, gim:F1728_17800, nbr:O3I_012315, nah:F5544_27340, mshg:MSG_01621, srt:Srot_0318, mfj:MFLOJ_16850, cpra:CPter91_5287, fal:FRAAL3198, ssyi:EKG83_16335, noz:DMB37_16775, noz:DMB37_26695, tbh:Tbon_11270, noz:DMB37_18295, dru:Desru_3401, mtim:DIR46_25620, ntp:CRH09_11370, lpav:PLANPX_5953, pmex:H4W19_15510, pfl:PFL_2236, pmy:Pmen_2705, nbr:O3I_032305, mbas:ALGA_0544, ase:ACPL_755, chq:AQ619_00570, nah:F5544_42395, mfol:DXT68_14260, nbr:O3I_041520, ncy:NOCYR_2810, nbr:O3I_020315, now:GBF35_11770, nah:F5544_44905, cwo:Cwoe_1580, nfa:NFA_55920, aab:A4R43_29775, slp:Slip_0667, rpod:E0E05_09025, pecq:AD017_30410, nbr:O3I_031385, micg:GJV80_01630, nfr:ERS450000_02428, mva:Mvan_2342, mjl:Mjls_4688, mlb:MLBr02563, noz:DMB37_07240, tig:THII_2912, stq:Spith_2022, nah:F5544_27610, cqf:GBG65_17490, noz:DMB37_31970, nbr:O3I_011495, nfa:NFA_42940, snn:EWH46_15220, bmj:BMULJ_04533, noz:DMB37_16790, noz:DMB37_14375, sace:GIY23_04390, svi:Svir_18610, bfa:Bfae_09350, nsr:NS506_02730, nfa:NFA_38820, nfa:NFA_35620, aswu:HUW51_13725, ret:RHE_CH00460, bxe:Bxe_C1266, bpdz:BBN53_08670, thg:TCELL_1277, bih:BIP78_0246, ppd:Ppro_3524, nth:Nther_0884, rsa:RSal33209_0845, nbr:O3I_018595, req:REQ_44520, noz:DMB37_22735, noz:DMB37_15105, ncy:NOCYR_4658, ncy:NOCYR_4624, rba:RB13211, noz:DMB37_24745, deo:CAY53_05540, hals:D7D81_17750, nsl:BOX37_29450, nbr:O3I_030525, noz:DMB37_14355, dal:Dalk_2742, rhj:HZY79_12550, nfa:NFA_46130, osp:Odosp_1429, lfr:LC40_0226, ncy:NOCYR_1673, nah:F5544_41710, shy:SHJG_0832, nbr:O3I_012210, spri:SPRI_5055, nbr:O3I_005335, scu:SCE1572_17400, ccro:CMC5_043940, nah:F5544_06520, nbr:O3I_040395, aori:SD37_16230, coo:CCU_15170, nbr:O3I_027925, dex:HWD60_19000, nbr:O3I_001170, alv:Alvin_2646, noz:DMB37_09445, nno:NONO_c51380, nfa:NFA_4650, caba:SBC2_30110, xca:xcc-b100_1714, mmw:Mmwyl1_0488, mzh:Mzhil_1631, lde:LDBND_1905, this:HZT40_01845